Organism: Planotetraspora silvatica. Proteins placed by automatic annotation (unreviewed entries).

Sub-pathway: isopentenyl diphosphate from 1-deoxy-D-xylulose 5-phosphate
Step 1 of 6: 1-deoxy-D-xylulose-5-phosphate reductoisomerase (EC 1.1.1.267). Genes: dxr_1 (Psi02_51300, A0A8J3USI7), dxr_2 (Psi02_68880, A0A8J3XRM0)
  2-C-methyl-D-erythritol 4-phosphate + NADP(+) = 1-deoxy-D-xylulose 5-phosphate + NADPH + H(+) [RHEA:13717]
Step 2 of 6: 2-C-methyl-D-erythritol 4-phosphate cytidylyltransferase (EC 2.7.7.60). Genes: ispD (Psi02_05330, A0A8J3UEK1), ispD (Psi02_60680, A0A8J3UPF2)
  2-C-methyl-D-erythritol 4-phosphate + CTP + H(+) = 4-CDP-2-C-methyl-D-erythritol + diphosphate [RHEA:13429]
Step 3 of 6: 4-(cytidine 5'-diphospho)-2-C-methyl-D-erythritol kinase (EC 2.7.1.148). Genes: ispE (Psi02_16110, A0A8J3XKE4)
  4-CDP-2-C-methyl-D-erythritol + ATP = 4-CDP-2-C-methyl-D-erythritol 2-phosphate + ADP + H(+) [RHEA:18437]
Step 4 of 6: 2-C-methyl-D-erythritol 2,4-cyclodiphosphate synthase (EC 4.6.1.12). Genes: ispF (Psi02_73230, A0A8J3XS43)
  4-CDP-2-C-methyl-D-erythritol 2-phosphate = 2-C-methyl-D-erythritol 2,4-cyclic diphosphate + CMP [RHEA:23864]
Step 5 of 6: (E)-4-hydroxy-3-methylbut-2-enyl-diphosphate synthase (flavodoxin) (EC 1.17.7.3). Genes: ispG2 (Psi02_51330, A0A8J3XPS1)
  (2E)-4-hydroxy-3-methylbut-2-enyl diphosphate + oxidized [flavodoxin] + H2O + 2 H(+) = 2-C-methyl-D-erythritol 2,4-cyclic diphosphate + reduced [flavodoxin] [RHEA:43604]
Step 6 of 6: 4-hydroxy-3-methylbut-2-enyl diphosphate reductase (EC 1.17.7.4). Genes: ispH (Psi02_04740, A0A8J3UG44), ispH1 (Psi02_17310, A0A8J3XKI3)
  isopentenyl diphosphate + 2 oxidized [2Fe-2S]-[ferredoxin] + H2O = (2E)-4-hydroxy-3-methylbut-2-enyl diphosphate + 2 reduced [2Fe-2S]-[ferredoxin] + 2 H(+) [RHEA:24488]
  dimethylallyl diphosphate + 2 oxidized [2Fe-2S]-[ferredoxin] + H2O = (2E)-4-hydroxy-3-methylbut-2-enyl diphosphate + 2 reduced [2Fe-2S]-[ferredoxin] + 2 H(+) [RHEA:24825]

Pathway: isopentenyl diphosphate biosynthesis via DXP pathway (isoprenoid biosynthesis) in Planotetraspora silvatica.
